Organism: Pandoraea oxalativorans. Proteins placed by automatic annotation (unreviewed entries).

Sub-pathway: dimethylallyl diphosphate from (2E)-4-hydroxy-3-methylbutenyl diphosphate
Step 1 of 1: 4-hydroxy-3-methylbut-2-enyl diphosphate reductase (EC 1.17.7.4). Genes: ispH (MB84_11725, A0A0E3YB22), ispH (MB84_23970, A0A0E3YED1)
  dimethylallyl diphosphate + 2 oxidized [2Fe-2S]-[ferredoxin] + H2O = (2E)-4-hydroxy-3-methylbut-2-enyl diphosphate + 2 reduced [2Fe-2S]-[ferredoxin] + 2 H(+) [RHEA:24825]
  isopentenyl diphosphate + 2 oxidized [2Fe-2S]-[ferredoxin] + H2O = (2E)-4-hydroxy-3-methylbut-2-enyl diphosphate + 2 reduced [2Fe-2S]-[ferredoxin] + 2 H(+) [RHEA:24488]

Pathway: dimethylallyl diphosphate biosynthesis (isoprenoid biosynthesis) in Pandoraea oxalativorans.
